Carbon fixation in photosynthetic organisms - Encephalitozoon cuniculi
KEGG pathway ecu00710
Organism: Encephalitozoon cuniculi (Eukaryotes > Fungi > Fungi incertae sedis > Microsporidia)
The steps and any description are KEGG's general ones. This genome's genes are matched to them by orthology.
Class: Metabolism > Energy metabolism

## Reductive pentose phosphate cycle (Calvin cycle) (module M00165, partly present)
1. CO2 + D-Ribulose 1,5-bisphosphate => 3-Phospho-D-glycerate. Reaction R00024. No gene is listed for this step.
2. 3-Phospho-D-glycerate => 3-Phospho-D-glyceroyl phosphate. ATP + 3-Phospho-D-glycerate <=> ADP + 3-Phospho-D-glyceroyl phosphate (R01512, EC 2.7.2.3). Catalysed by phosphoglycerate kinase: ECU05_0320.
3. 3-Phospho-D-glyceroyl phosphate => D-Glyceraldehyde 3-phosphate. D-Glyceraldehyde 3-phosphate + Orthophosphate + NAD+ <=> 3-Phospho-D-glyceroyl phosphate + NADH + H+ (R01061, EC 1.2.1.12). Catalysed by glyceraldehyde 3-phosphate dehydrogenase (phosphorylating): ECU07_0800.
4. D-Glyceraldehyde 3-phosphate <=> Glycerone phosphate (R01015, EC 5.3.1.1). Catalysed by triosephosphate isomerase (TIM): ECU11_0230.
5. D-Glyceraldehyde 3-phosphate + Glycerone phosphate => D-Fructose 1,6-bisphosphate. D-Fructose 1,6-bisphosphate <=> Glycerone phosphate + D-Glyceraldehyde 3-phosphate (R01068, EC 4.1.2.13). Catalysed by fructose-bisphosphate aldolase, class I: ECU01_0240.
6. D-Fructose 1,6-bisphosphate => D-Fructose 6-phosphate. Reaction R00762. No gene is listed for this step.
7. D-Fructose 6-phosphate + D-Glyceraldehyde 3-phosphate <=> D-Erythrose 4-phosphate + D-Xylulose 5-phosphate (R01067, EC 2.2.1.1). Catalysed by transketolase: ECU06_0120.
8. D-Erythrose 4-phosphate + Glycerone phosphate => Sedoheptulose 1,7-bisphosphate. Sedoheptulose 1,7-bisphosphate <=> Glycerone phosphate + D-Erythrose 4-phosphate (R01829, EC 4.1.2.13). Catalysed by fructose-bisphosphate aldolase, class I: ECU01_0240.
9. From the product of step 7: D-Erythrose 4-phosphate + D-Fructose 6-phosphate => Sedoheptulose 7-phosphate + D-Glyceraldehyde 3-phosphate. Reaction R08575. No gene is listed for this step.
10. From the product of step 8: Sedoheptulose 1,7-bisphosphate => Sedoheptulose 7-phosphate. Reaction R01845. No gene is listed for this step.
11. Sedoheptulose 7-phosphate + D-Glyceraldehyde 3-phosphate <=> D-Ribose 5-phosphate + D-Xylulose 5-phosphate (R01641, EC 2.2.1.1). Catalysed by transketolase: ECU06_0120.
12. D-Ribose 5-phosphate <=> D-Ribulose 5-phosphate (R01056, EC 5.3.1.6). Catalysed by ribose 5-phosphate isomerase A: ECU10_0180.
13. From the product of step 11: D-Xylulose 5-phosphate => D-Ribulose 5-phosphate. D-Ribulose 5-phosphate <=> D-Xylulose 5-phosphate (R01529, EC 5.1.3.1). Catalysed by ribulose-phosphate 3-epimerase: ECU06_1040.
14. D-Ribulose 5-phosphate => D-Ribulose 1,5-bisphosphate. Reaction R01523. No gene is listed for this step.
